EMBL GEMs Flavobacterium cauense R2A 7: genome-scale metabolic model of Flavobacterium cauense R2A 7
Built automatically with CarveMe from the RefSeq genome (Machado et al. 2018, PMID 30192979).

The model has 1345 reactions, 1024 metabolites and 513 genes. Metabolites by compartment: cytosol 737, periplasm 166, extracellular space 121.
The model file names no subsystems; reactions are grouped by the subsystem or pathway that their identifiers have in BiGG, VMH, KEGG or MetaCyc, so a group may be only a fragment of its pathway.

Subsystems (reactions, genes):
- Exchange and demand reactions: 120, 0
- Cofactor and Prosthetic Group Biosynthesis: 114, 92
- Glycerophospholipid metabolism: 99, 9
- Cell Envelope Biosynthesis: 94, 35
- Nucleotide Salvage Pathway: 89, 41
- Transport, Inner Membrane: 87, 22
- Transport, Outer Membrane Porin: 58, 2
- Lipopolysaccharide Biosynthesis / Recycling: 45, 22
- Membrane Lipid Metabolism: 43, 24
- Transport: 38, 14
- Alternate Carbon Metabolism: 32, 26
- Transport, extracellular: 30, 9
- Murein Recycling: 29, 15
- Inorganic Ion Transport and Metabolism: 29, 13
- Purine and Pyrimidine Biosynthesis: 22, 21
- Methionine Metabolism: 19, 12
- Tyrosine, Tryptophan, and Phenylalanine Metabolism: 18, 18
- Transport, Outer Membrane: 17, 8
- Lysine metabolism: 16, 8
- Arginine and proline metabolism: 16, 13
- Reactions with no subsystem: 16, 10
- Glycolysis / Gluconeogenesis: 16, 17
- Valine, leucine, and isoleucine metabolism: 15, 12
- Histidine metabolism: 14, 13
- Citric Acid Cycle: 13, 15
- Cysteine Metabolism: 12, 15
- Threonine and Lysine Metabolism: 12, 10
- Folate Metabolism: 12, 5
- Amino acids and related molecules: 11, 6
- Fatty acid synthesis: 10, 8
- Glycine and Serine Metabolism: 9, 9
- Murein Biosynthesis: 9, 6
- Alanine and Aspartate Metabolism: 8, 10
- Lipids: 7, 6
- Oxidative Phosphorylation: 7, 10
- Pentose phosphate pathway: 7, 7
- 4 hydroxyphenylacetate catabolism: 6, 1
- Tyrosine metabolism: 6, 4
- Nitrogen metabolism: 6, 3
- NAD Metabolism: 6, 5
- Glutamate metabolism: 5, 6
- Pyruvate metabolism: 4, 3
- Lysine biosynthesis: 4, 3
- Nucleotide Metabolism: 4, 4
- Sulfur metabolism: 4, 4
- Methylglyoxal Metabolism: 4, 4
- Aromatic Compound degradation: 4, 2
- Pyrimidine metabolism: 4, 3
- Valine, leucine and isoleucine degradation: 4, 2
- Fatty Acid Metabolism: 4, 0
- Anaplerotic Reactions: 4, 5
- Riboflavin metabolism: 3, 3
- Nucleotides and nucleic acids: 3, 3
- TCA cycle: 3, 5
- Amino Acid Metabolism: 3, 2
- Purine metabolism: 3, 2
- Folate biosynthesis: 3, 3
- Sterol Biosynthesis: 3, 1
- Glycine, serine, alanine, and threonine metabolism: 3, 2
- Mannan Metabolism: 3, 1
- Coenzymes and prosthetic groups: 3, 2
- Fatty Acid Degradation: 2, 2
- Vitamins and Cofactor Biosynthesis: 2, 2
- Propanoate metabolism: 2, 5
- Nucleotides: 2, 3
- Glycerolipid metabolism: 2, 2
- Membrane bioenergetics: 2, 1
- Energy Metabolism: 2, 1
- Carbohydrates and related molecules: 2, 0
- Central Metabolism: 2, 5
- Glyoxylate and dicarboxylate metabolism: 2, 2
- Biomass and maintenance functions: 2, 3
- Gluconeogenesis: 2, 1
- Respiration: 2, 2
- Ubiquinone and other terpenoid-quinone biosynthesis: 1, 1
- Urea cycle and metabolism of amino groups: 1, 1
- Aminosugars metabolism: 1, 0
- IMP Biosynthesis: 1, 2
- Phenylalanine, tyrosine and tryptophan biosynthesis: 1, 2
- UTP/CTP de novo Synthesis: 1, 1
- Tetrahydrobiopterin: 1, 0
- Fatty acid activation: 1, 1
- Glycine, serine and threonine metabolism: 1, 0
- One carbon pool by folate: 1, 2
- Putative Transporters: 1, 0
- Glutathione metabolism: 1, 1
- Butanoate metabolism: 1, 3
- Terpenoid backbone biosynthesis: 1, 1
- Fatty acid elongation: 1, 2
- Respiratory chain: 1, 0
- 1 2 Propanediol Catabolism: 1, 0
- Other: 1, 0
- Nitrite metabolism: 1, 1
- Homogentisate Pathway: 1, 1
- Redox Metabolism: 1, 1
- Vitamin B6 metabolism: 1, 1
- Pyridoxine Metabolism: 1, 1
- Phosphate and sulfur: 1, 2
- Lipopolysaccharide biosynthesis: 1, 1
- Cofactor and Prosthetic Group Metabolism: 1, 3
- UREA CYCLE: 1, 0

Biomass reaction Biomass reaction: 0.000215957 10-Formyltetrahydrofolate + 0.497466 L-Alanine + 0.000215957 S-Adenosyl-L-methionine + 0.286451 L-Arginine + 0.233442 L-Asparagine + 0.233442 L-Aspartate + 52.4155 ATP + 0.00504062 Calcium + 0.00504062 Chloride + 0.000557809 Coenzyme A + 9.68419e-05 Co2+ + 0.129292 CTP + 0.000686609 Cu2+ + 0.0886878 L-Cysteine + 0.0253397 DATP + 0.0261638 DCTP + 0.0261638 DGTP + 0.0253397 DTTP + 0.000215957 Flavin adenine dinucleotide oxidized + 0.00650293 Fe2+ + 0.00756142 Fe3+ + 0.254849 L-Glutamine + 0.254849 L-Glutamate + 0.59329 Glycine + 0.208303 GTP + 47.0666 H2O + 0.0917461 L-Histidine + 0.281354 L-Isoleucine + 0.189029 Potassium + 0.436303 L-Leucine + 0.332324 L-Lysine + 0.148832 L-Methionine + 0.00840103 Magnesium + 0.000215957 5,10-Methylenetetrahydrofolate + 0.000669178 Mn2+ + 9.68419e-05 Menaquinol 8 + 0.00177318 Nicotinamide adenine dinucleotide + 0.000432883 Nicotinamide adenine dinucleotide phosphate + 0.179414 L-Phenylalanine + 0.214074 L-Proline + 0.000215957 Pyridoxal 5'-phosphate + 0.000215957 Riboflavin + 0.208977 L-Serine + 0.004201 Sulfate + 0.000215957 5,6,7,8-Tetrahydrofolate + 0.000215957 Thiamine diphosphate + 0.245675 L-Threonine + 0.0550478 L-Tryptophan + 0.133541 L-Tyrosine + 0.0968419 Undecaprenyl-diphospho-N-acetylmuramoyl-(N-acetylglucosamine)-L-ala-D-glu-meso-2,6-diaminopimeloyl-D-ala-D-ala + 0.139553 UTP + 0.409798 L-Valine + 0.000330231 Zinc => 52.2462 ADP + 52.2462 H+ + 52.242 Phosphate + 0.749462 Diphosphate